A KEGG organism pathway
Organism: Streptomyces avermitilis (Prokaryotes > Bacteria > Actinomycetota > Streptomyces)
Projected from a reference pathway through KEGG orthologs, so not all of it need apply to this organism.

Reaction sequence 1 (genes listed for only part of it):
Step 1: D-Glucose 1-phosphate => dTDP-glucose. dTTP + D-Glucose 1-phosphate <=> Diphosphate + dTDP-glucose (R02328, EC 2.7.7.24). Catalysed by glucose-1-phosphate thymidylyltransferase: aveBIII (SAVERM_947).
Step 2: dTDP-glucose => dTDP-4-oxo-6-deoxy-D-glucose. dTDP-glucose <=> dTDP-4-oxo-6-deoxy-D-glucose + H2O (R06513, EC 4.2.1.46). Catalysed by dTDP-glucose 4,6-dehydratase: aveBII (SAVERM_946).
Step 3: dTDP-4-oxo-6-deoxy-D-glucose => dTDP-4-dehydro-beta-L-rhamnose. Reaction R06514. No gene is listed for this step.
Step 4: dTDP-4-dehydro-beta-L-rhamnose => dTDP-L-rhamnose. Reaction R02777. No gene is listed for this step.

Further reactions:
  D-Glucose 1-phosphate <=> D-Glucose 6-phosphate (R08639, EC 5.4.2.2). Catalysed by phosphoglucomutase: pgmA (SAVERM_803).
  D-Glucose 6-phosphate <=> 1D-myo-Inositol 3-phosphate (R07324, EC 5.5.1.4). Catalysed by myo-inositol-1-phosphate synthase: ino1 (SAVERM_4296).
  1D-myo-Inositol 3-phosphate => myo-Inositol. 1D-myo-Inositol 3-phosphate + H2O <=> myo-Inositol + Orthophosphate (R01187, EC 3.1.3.25). Catalysed by myo-inositol-1(or 4)-monophosphatase: suhB1 (SAVERM_2406), suhB2 (SAVERM_372).
  myo-Inositol => 2,4,6/3,5-Pentahydroxycyclohexanone. myo-Inositol + NAD+ <=> 2,4,6/3,5-Pentahydroxycyclohexanone + NADH + H+ (R01183, EC 1.1.1.18). Catalysed by myo-inositol 2-dehydrogenase / D-chiro-inositol 1-dehydrogenase: iolG1 (SAVERM_1234), iolG2 (SAVERM_7188), SAVERM_1985.
  D-Glucose => D-Glucose 6-phosphate. ATP + D-Glucose <=> ADP + D-Glucose 6-phosphate (R00299, EC 2.7.1.2). Catalysed by glucokinase: glkA1 (SAVERM_6074), SAVERM_1476, SAVERM_3940, SAVERM_1980.

Compounds on the reference map, across all species:
D-Glucose; D-Glucose 6-phosphate; D-Glucose 1-phosphate; myo-Inositol; Streptomycin; dTDP-4-dehydro-beta-L-rhamnose; 2,4,6/3,5-Pentahydroxycyclohexanone; dTDP-glucose; Streptidine 6-phosphate; Streptomycin 6-phosphate; 1-Amino-1-deoxy-scyllo-inositol; Dihydrostreptomycin 6-phosphate; 1-Amino-1-deoxy-scyllo-inositol 4-phosphate; 1-Guanidino-1-deoxy-scyllo-inositol 4-phosphate; 1D-1-Guanidino-3-amino-1,3-dideoxy-scyllo-inositol; dTDP-L-rhamnose; dTDP-L-dihydrostreptose; 1D-myo-Inositol 3-phosphate; 1-Guanidino-1-deoxy-scyllo-inositol; 1D-1-Guanidino-1-deoxy-3-dehydro-scyllo-inositol; O-(1->4)-alpha-L-Dihydrostreptosyl-streptidine 6-phosphate; NDP-N-methyl-L-glucosamine; N1-Amidinostreptamine 6-phosphate; dTDP-4-oxo-6-deoxy-D-glucose

Name of this pathway: Streptomycin biosynthesis - Streptomyces avermitilis
KEGG pathway sma00521
Class: Metabolism > Biosynthesis of other secondary metabolites

Streptomycin is an aminocyclitol-aminoglycoside antibiotic produced by Streptomyces griseus. Streptomycin consists of aminocyclitol (streptidine), 6-deoxyhexose (streptose), and N-methyl-L-glucosamine moieties, which are formed by independent biosynthetic pathways. All of the moieties are derived from D-glucose. The streptidine moiety is synthesized via myo-inositol, which is then oxidized at C-1 and transaminated to give scyllo-inosamine. After phosphorylation, the compound is transamidinated by arginine. The same procedure is repeated at the C-3 position. The streptose moiety is made from D-glucose via a dTDP-glucose pathway. The exact biosynthetic route for the N-methyl-L-glucosamine moiety is unknown, though the biosynthetic gene cluster have been proposed.

Related pathways:
  Polyketide sugar unit biosynthesis
